# RNA biosynthesis > RNA polymerase II-dependent transcription > transcription co-activation > MEDIATOR complex > head module > component MED8

Organism: Panicum hallii
Source: MapMan bin assignment (PLAZA 5.0)

Genes assigned to this bin (1):
- Pahal.2G365400

Identifier: 15.3.4.4.1.2
Parent bin: RNA biosynthesis > RNA polymerase II-dependent transcription > transcription co-activation > MEDIATOR complex > head module
